Pathway: Carbon fixation pathways in prokaryotes - Vibrio cholerae O1 O395
KEGG pathway vco00720
Organism: Vibrio cholerae O1 O395 (Prokaryotes > Bacteria > other Gammaproteobacteria > Vibrio)
Genes are placed on KEGG's reference pathway by orthology. The organism may not use every step.
Class: Metabolism > Energy metabolism

Phosphate acetyltransferase-acetate kinase pathway, acetyl-CoA => acetate (module M00579, complete in this genome):
1. Acetyl-CoA <=> Acetyl phosphate. Acetyl-CoA + Orthophosphate <=> CoA + Acetyl phosphate (R00230, EC 2.3.1.8). Catalysed by phosphate acetyltransferase: pta (VC0395_A0615).
2. Acetyl phosphate <=> Acetate. ATP + Acetate <=> ADP + Acetyl phosphate (R00315, EC 2.7.2.1). Catalysed by acetate kinase: ackA-1 (VC0395_A0616), ackA-2 (VC0395_0994).

Reductive citrate cycle (Arnon-Buchanan cycle) (module M00173, partly present):
1. Acetyl-CoA => Pyruvate. 2 Reduced ferredoxin + Acetyl-CoA + CO2 + 2 H+ <=> 2 Oxidized ferredoxin + Pyruvate + CoA (R01196, EC 1.2.7.1). Catalysed by pyruvate-ferredoxin/flavodoxin oxidoreductase: ydbK (VC0395_0463). Alternatively: Pyruvate + CoA + Oxidized flavodoxin <=> Acetyl-CoA + CO2 + Reduced flavodoxin (R10866, EC 1.2.8.1). Catalysed by pyruvate-ferredoxin/flavodoxin oxidoreductase: ydbK.
2. Pyruvate => Phosphoenolpyruvate. ATP + Pyruvate + H2O <=> AMP + Phosphoenolpyruvate + Orthophosphate (R00199, EC 2.7.9.2). Catalysed by pyruvate, water dikinase: ppsA (VC0395_0251).
3. Phosphoenolpyruvate => Oxaloacetate. Orthophosphate + Oxaloacetate <=> H2O + Phosphoenolpyruvate + CO2 (R00345, EC 4.1.1.31). Catalysed by phosphoenolpyruvate carboxylase: ppc (VC0395_A2222).
4. Oxaloacetate => (S)-Malate. (S)-Malate + NAD+ <=> Oxaloacetate + NADH + H+ (R00342, EC 1.1.1.37). Catalysed by malate dehydrogenase: mdh (VC0395_A2850).
5. (S)-Malate <=> Fumarate. (S)-Malate <=> Fumarate + H2O (R01082, EC 4.2.1.2). Catalysed by fumarate hydratase, class I: VC0395_A0922; fumarate hydratase, class II: fumC (VC0395_A1177).
6. Fumarate <=> Succinate. Quinone + Succinate <=> Hydroquinone + Fumarate (R02164, EC 1.3.5.1). Catalysed by succinate dehydrogenase flavoprotein subunit: sdhA (VC0395_A1675); succinate dehydrogenase iron-sulfur subunit: sdhB (VC0395_A1674); succinate dehydrogenase cytochrome b subunit: sdhC (VC0395_A1677); succinate dehydrogenase membrane anchor subunit: sdhD (VC0395_A1676); succinate dehydrogenase flavoprotein subunit: frdA (VC0395_A2230); succinate dehydrogenase iron-sulfur subunit: frdB (VC0395_A2231); succinate dehydrogenase subunit C: frdC (VC0395_A2232); succinate dehydrogenase subunit D: frdD (VC0395_A2233).
7. Succinate => Succinyl-CoA. ATP + Succinate + CoA <=> ADP + Orthophosphate + Succinyl-CoA (R00405, EC 6.2.1.5). Catalysed by succinyl-CoA synthetase alpha subunit: sucD (VC0395_A1670); succinyl-CoA synthetase beta subunit: sucC (VC0395_A1671).
8. Succinyl-CoA => 2-Oxoglutarate. Reaction R01197. No gene is listed for this step.
9. 2-Oxoglutarate => Isocitrate. Isocitrate + NADP+ <=> 2-Oxoglutarate + CO2 + NADPH + H+ (R00267, EC 1.1.1.42). Catalysed by isocitrate dehydrogenase: icd (VC0395_A0711).
10. Isocitrate => cis-Aconitate. Isocitrate <=> cis-Aconitate + H2O (R01900, EC 4.2.1.3). Catalysed by aconitate hydratase 2 / 2-methylisocitrate dehydratase: acnB (VC0395_A0133).
11. cis-Aconitate => Citrate. Citrate <=> cis-Aconitate + H2O (R01325, EC 4.2.1.3). Catalysed by aconitate hydratase 2 / 2-methylisocitrate dehydratase: acnB.
12. Citrate => (3S)-Citryl-CoA. Reaction R01322. No gene is listed for this step.
13. (3S)-Citryl-CoA => Oxaloacetate + Acetyl-CoA. Reaction R00354. No gene is listed for this step.

Further reactions:
- Acetyl-CoA => Malonyl-CoA. ATP + Acetyl-CoA + HCO3- <=> ADP + Orthophosphate + Malonyl-CoA (R00742, EC 6.4.1.2). Catalysed by acetyl-CoA carboxylase, biotin carboxylase subunit: accC (VC0395_A2688); acetyl-CoA carboxylase carboxyl transferase subunit alpha: accA (VC0395_A1835); acetyl-CoA carboxylase carboxyl transferase subunit beta: accD (VC0395_A0521); acetyl-CoA carboxylase biotin carboxyl carrier protein: accB (VC0395_A2689).
- Acetoacetyl-CoA => Acetyl-CoA. 2 Acetyl-CoA <=> CoA + Acetoacetyl-CoA (R00238, EC 2.3.1.9). Catalysed by acetyl-CoA C-acetyltransferase: VC0395_0630.
- Formate + Tetrahydrofolate => 10-Formyltetrahydrofolate. Tetrahydrofolate + Formate + ATP <=> ADP + Orthophosphate + 10-Formyltetrahydrofolate (R00943, EC 6.3.4.3). Catalysed by formate--tetrahydrofolate ligase: fhs (VC0395_0556).
- 10-Formyltetrahydrofolate => 5,10-Methenyltetrahydrofolate. 5,10-Methenyltetrahydrofolate + H2O <=> 10-Formyltetrahydrofolate + H+ (R01655, EC 3.5.4.9). Catalysed by methylenetetrahydrofolate dehydrogenase (NADP+) / methenyltetrahydrofolate cyclohydrolase: folD (VC0395_A1533).
- 5,10-Methenyltetrahydrofolate => 5,10-Methylenetetrahydrofolate. 5,10-Methylenetetrahydrofolate + NADP+ <=> 5,10-Methenyltetrahydrofolate + NADPH (R01220, EC 1.5.1.5). Catalysed by methylenetetrahydrofolate dehydrogenase (NADP+) / methenyltetrahydrofolate cyclohydrolase: folD.
- 5,10-Methylenetetrahydrofolate => 5-Methyltetrahydrofolate. 5-Methyltetrahydrofolate + NAD+ <=> 5,10-Methylenetetrahydrofolate + NADH + H+ (R07168, EC 1.5.1.54). Catalysed by methylenetetrahydrofolate reductase (NADH): metF (VC0395_A2258).
- Acetate => Acetyl-CoA. ATP + Acetate + CoA <=> AMP + Diphosphate + Acetyl-CoA (R00235, EC 6.2.1.1). Catalysed by acetyl-CoA synthetase: acs-1 (VC0395_A2691).

Modules complete in this genome:
- Phosphate acetyltransferase-acetate kinase pathway, acetyl-CoA => acetate (M00579)
